Organism: Panicum virgatum
Source: PlantRegMap (part 2 of 2)

Genes with the motif in their promoter, continued:
Pavir.5NG277900, Pavir.5NG296800, Pavir.5NG312600, Pavir.5NG314500, Pavir.5NG320200, Pavir.5NG320500, Pavir.5NG322600, Pavir.5NG323600, Pavir.5NG333600, Pavir.5NG337900, Pavir.5NG338600, Pavir.5NG342500, Pavir.5NG344900, Pavir.5NG346700, Pavir.5NG355700, Pavir.5NG369800, Pavir.5NG371500, Pavir.5NG383700, Pavir.5NG386000, Pavir.5NG425900, Pavir.5NG432900, Pavir.5NG433300, Pavir.5NG449400, Pavir.5NG461900, Pavir.5NG486600,
Pavir.5NG488600, Pavir.5NG490800, Pavir.5NG490900, Pavir.5NG497800, Pavir.5NG498300, Pavir.5NG509400, Pavir.5NG523400, Pavir.5NG525700, Pavir.5NG525900, Pavir.5NG526500, Pavir.5NG547500, Pavir.5NG548800, Pavir.5NG578400, Pavir.5NG578700, Pavir.5NG580800, Pavir.5NG590200, Pavir.5NG613700, Pavir.5NG616200, Pavir.5NG620400, Pavir.5NG620600, Pavir.5NG627100, Pavir.5NG632200, Pavir.5NG632900, Pavir.5NG642900, Pavir.5NG644200,
Pavir.5NG645000, Pavir.5NG645100, Pavir.5NG647200, Pavir.5NG647400, Pavir.5NG648800, Pavir.6KG008000, Pavir.6KG008600, Pavir.6KG009300, Pavir.6KG011300, Pavir.6KG011400, Pavir.6KG016500, Pavir.6KG017500, Pavir.6KG029800, Pavir.6KG029900, Pavir.6KG030600, Pavir.6KG045900, Pavir.6KG046800, Pavir.6KG046900, Pavir.6KG047100, Pavir.6KG048000, Pavir.6KG048300, Pavir.6KG048600, Pavir.6KG049600, Pavir.6KG052900, Pavir.6KG053000,
Pavir.6KG054000, Pavir.6KG055500, Pavir.6KG067000, Pavir.6KG067800, Pavir.6KG071500, Pavir.6KG075200, Pavir.6KG076100, Pavir.6KG089900, Pavir.6KG106400, Pavir.6KG113100, Pavir.6KG120500, Pavir.6KG129900, Pavir.6KG145400, Pavir.6KG148300, Pavir.6KG153000, Pavir.6KG157700, Pavir.6KG161400, Pavir.6KG177100, Pavir.6KG180000, Pavir.6KG201100, Pavir.6KG203100, Pavir.6KG209900, Pavir.6KG210700, Pavir.6KG217500, Pavir.6KG219100,
Pavir.6KG225300, Pavir.6KG225400, Pavir.6KG225800, Pavir.6KG230000, Pavir.6KG232100, Pavir.6KG234500, Pavir.6KG252900, Pavir.6KG263300, Pavir.6KG263500, Pavir.6KG273600, Pavir.6KG277200, Pavir.6KG290000, Pavir.6KG298200, Pavir.6KG311200, Pavir.6KG312300, Pavir.6KG313000, Pavir.6KG321100, Pavir.6KG321900, Pavir.6KG324000, Pavir.6KG326400, Pavir.6KG331500, Pavir.6KG335100, Pavir.6KG336100, Pavir.6KG338000, Pavir.6KG339300,
Pavir.6KG348500, Pavir.6KG361100, Pavir.6KG400900, Pavir.6KG404300, Pavir.6KG405400, Pavir.6KG406600, Pavir.6NG002700, Pavir.6NG003300, Pavir.6NG013100, Pavir.6NG015300, Pavir.6NG018000, Pavir.6NG038000, Pavir.6NG055900, Pavir.6NG056000, Pavir.6NG071800, Pavir.6NG076100, Pavir.6NG082300, Pavir.6NG084200, Pavir.6NG086300, Pavir.6NG088700, Pavir.6NG100600, Pavir.6NG101400, Pavir.6NG104500, Pavir.6NG107100, Pavir.6NG108000,
Pavir.6NG110100, Pavir.6NG117700, Pavir.6NG121800, Pavir.6NG141400, Pavir.6NG142300, Pavir.6NG143200, Pavir.6NG151500, Pavir.6NG152100, Pavir.6NG170800, Pavir.6NG180000, Pavir.6NG185700, Pavir.6NG189700, Pavir.6NG198600, Pavir.6NG205100, Pavir.6NG207900, Pavir.6NG222300, Pavir.6NG223900, Pavir.6NG228400, Pavir.6NG236100, Pavir.6NG240400, Pavir.6NG246500, Pavir.6NG248000, Pavir.6NG250300, Pavir.6NG253800, Pavir.6NG262700,
Pavir.6NG264000, Pavir.6NG268900, Pavir.6NG269000, Pavir.6NG269100, Pavir.6NG271100, Pavir.6NG294200, Pavir.6NG297000, Pavir.6NG300600, Pavir.6NG343700, Pavir.6NG356800, Pavir.6NG359600, Pavir.7KG017300, Pavir.7KG028300, Pavir.7KG033200, Pavir.7KG036900, Pavir.7KG038300, Pavir.7KG045900, Pavir.7KG066000, Pavir.7KG066400, Pavir.7KG073200, Pavir.7KG084900, Pavir.7KG088400, Pavir.7KG089200, Pavir.7KG091700, Pavir.7KG096400,
Pavir.7KG103200, Pavir.7KG119700, Pavir.7KG120100, Pavir.7KG137300, Pavir.7KG139100, Pavir.7KG141500, Pavir.7KG143600, Pavir.7KG146300, Pavir.7KG147400, Pavir.7KG152200, Pavir.7KG164800, Pavir.7KG179500, Pavir.7KG192400, Pavir.7KG209100, Pavir.7KG218500, Pavir.7KG220100, Pavir.7KG225500, Pavir.7KG228800, Pavir.7KG243500, Pavir.7KG244900, Pavir.7KG248400, Pavir.7KG253900, Pavir.7KG257500, Pavir.7KG258900, Pavir.7KG262300,
Pavir.7KG269500, Pavir.7KG270500, Pavir.7KG280300, Pavir.7KG282600, Pavir.7KG288400, Pavir.7KG297900, Pavir.7KG304200, Pavir.7KG313100, Pavir.7KG315000, Pavir.7KG322600, Pavir.7KG327500, Pavir.7KG327600, Pavir.7KG329400, Pavir.7KG330700, Pavir.7KG331400, Pavir.7KG343800, Pavir.7KG346600, Pavir.7KG348300, Pavir.7KG352300, Pavir.7KG356700, Pavir.7KG357100, Pavir.7KG358400, Pavir.7KG360400, Pavir.7KG360700, Pavir.7KG361800,
Pavir.7KG364500, Pavir.7KG370700, Pavir.7KG371100, Pavir.7KG371900, Pavir.7KG374100, Pavir.7KG376100, Pavir.7KG377100, Pavir.7KG381800, Pavir.7KG382800, Pavir.7KG391500, Pavir.7KG392900, Pavir.7KG408500, Pavir.7KG410400, Pavir.7KG414700, Pavir.7NG003700, Pavir.7NG041800, Pavir.7NG043700, Pavir.7NG047000, Pavir.7NG048300, Pavir.7NG051600, Pavir.7NG054200, Pavir.7NG072100, Pavir.7NG076300, Pavir.7NG077500, Pavir.7NG080600,
Pavir.7NG087500, Pavir.7NG092200, Pavir.7NG092300, Pavir.7NG104800, Pavir.7NG126400, Pavir.7NG147800, Pavir.7NG156500, Pavir.7NG158300, Pavir.7NG160800, Pavir.7NG167300, Pavir.7NG175200, Pavir.7NG175400, Pavir.7NG179800, Pavir.7NG226400, Pavir.7NG241900, Pavir.7NG243300, Pavir.7NG260700, Pavir.7NG266400, Pavir.7NG267400, Pavir.7NG297400, Pavir.7NG300200, Pavir.7NG305500, Pavir.7NG307600, Pavir.7NG312700, Pavir.7NG316400,
Pavir.7NG319000, Pavir.7NG322700, Pavir.7NG323400, Pavir.7NG324400, Pavir.7NG324500, Pavir.7NG348400, Pavir.7NG356000, Pavir.7NG356100, Pavir.7NG365200, Pavir.7NG368700, Pavir.7NG369200, Pavir.7NG369300, Pavir.7NG370600, Pavir.7NG372700, Pavir.7NG378500, Pavir.7NG384100, Pavir.7NG384700, Pavir.7NG393600, Pavir.7NG397700, Pavir.7NG398500, Pavir.7NG399100, Pavir.7NG406300, Pavir.7NG414100, Pavir.7NG415400, Pavir.7NG416500,
Pavir.7NG416700, Pavir.7NG418100, Pavir.7NG419800, Pavir.7NG426100, Pavir.7NG427800, Pavir.7NG428000, Pavir.7NG430300, Pavir.7NG435500, Pavir.7NG441500, Pavir.8KG017800, Pavir.8KG032900, Pavir.8KG050200, Pavir.8KG062100, Pavir.8KG107700, Pavir.8KG110000, Pavir.8KG122500, Pavir.8KG123800, Pavir.8KG130300, Pavir.8KG131600, Pavir.8KG135900, Pavir.8KG139400, Pavir.8KG141100, Pavir.8KG148500, Pavir.8KG157200, Pavir.8KG167700,
Pavir.8KG174900, Pavir.8KG181400, Pavir.8KG189300, Pavir.8KG190500, Pavir.8KG192600, Pavir.8KG222500, Pavir.8KG243600, Pavir.8KG245300, Pavir.8KG248600, Pavir.8KG252200, Pavir.8KG252900, Pavir.8KG268200, Pavir.8KG272000, Pavir.8KG279800, Pavir.8KG281900, Pavir.8KG292900, Pavir.8KG301700, Pavir.8KG305500, Pavir.8KG316700, Pavir.8KG320100, Pavir.8KG323400, Pavir.8KG332000, Pavir.8KG336300, Pavir.8KG339500, Pavir.8KG339800,
Pavir.8KG352600, Pavir.8KG353700, Pavir.8KG357500, Pavir.8KG362500, Pavir.8KG369900, Pavir.8KG379700, Pavir.8KG382200, Pavir.8KG383600, Pavir.8KG390800, Pavir.8KG397400, Pavir.8KG397500, Pavir.8KG399000, Pavir.8NG006500, Pavir.8NG008800, Pavir.8NG013300, Pavir.8NG016300, Pavir.8NG019400, Pavir.8NG021100, Pavir.8NG027200, Pavir.8NG029800, Pavir.8NG041700, Pavir.8NG051600, Pavir.8NG052300, Pavir.8NG052900, Pavir.8NG057700,
Pavir.8NG066100, Pavir.8NG068400, Pavir.8NG082500, Pavir.8NG085600, Pavir.8NG087700, Pavir.8NG098400, Pavir.8NG109300, Pavir.8NG115600, Pavir.8NG121500, Pavir.8NG129000, Pavir.8NG129100, Pavir.8NG134400, Pavir.8NG139800, Pavir.8NG147700, Pavir.8NG147800, Pavir.8NG153000, Pavir.8NG158300, Pavir.8NG164300, Pavir.8NG170100, Pavir.8NG171700, Pavir.8NG180500, Pavir.8NG184600, Pavir.8NG191000, Pavir.8NG196000, Pavir.8NG200200,
Pavir.8NG204100, Pavir.8NG210700, Pavir.8NG219700, Pavir.8NG220900, Pavir.8NG228800, Pavir.8NG233300, Pavir.8NG235400, Pavir.8NG238400, Pavir.8NG248000, Pavir.8NG252300, Pavir.8NG254100, Pavir.8NG260400, Pavir.8NG260800, Pavir.8NG261000, Pavir.8NG287900, Pavir.8NG298200, Pavir.8NG298500, Pavir.8NG310100, Pavir.8NG312500, Pavir.8NG333500, Pavir.8NG333600, Pavir.8NG335000, Pavir.8NG335600, Pavir.8NG335700, Pavir.8NG337000,
Pavir.8NG337100, Pavir.8NG351300, Pavir.8NG352800, Pavir.9KG000200, Pavir.9KG015600, Pavir.9KG015700, Pavir.9KG018200, Pavir.9KG018300, Pavir.9KG018700, Pavir.9KG030700, Pavir.9KG045000, Pavir.9KG046600, Pavir.9KG058900, Pavir.9KG059000, Pavir.9KG061100, Pavir.9KG061300, Pavir.9KG062400, Pavir.9KG075300, Pavir.9KG076100, Pavir.9KG077700, Pavir.9KG082900, Pavir.9KG085400, Pavir.9KG094500, Pavir.9KG112100, Pavir.9KG117000,
Pavir.9KG127700, Pavir.9KG134200, Pavir.9KG141500, Pavir.9KG150900, Pavir.9KG152100, Pavir.9KG154100, Pavir.9KG167400, Pavir.9KG170700, Pavir.9KG181200, Pavir.9KG188200, Pavir.9KG202000, Pavir.9KG203800, Pavir.9KG204200, Pavir.9KG231100, Pavir.9KG232500, Pavir.9KG233200, Pavir.9KG237400, Pavir.9KG238300, Pavir.9KG240600, Pavir.9KG248700, Pavir.9KG260300, Pavir.9KG262000, Pavir.9KG263700, Pavir.9KG268400, Pavir.9KG272600,
Pavir.9KG278000, Pavir.9KG284700, Pavir.9KG287100, Pavir.9KG289900, Pavir.9KG291400, Pavir.9KG300700, Pavir.9KG302700, Pavir.9KG303400, Pavir.9KG308000, Pavir.9KG309700, Pavir.9KG318700, Pavir.9KG321900, Pavir.9KG333300, Pavir.9KG337000, Pavir.9KG338300, Pavir.9KG342900, Pavir.9KG345400, Pavir.9KG345900, Pavir.9KG346700, Pavir.9KG348300, Pavir.9KG349600, Pavir.9KG349700, Pavir.9KG351100, Pavir.9KG355200, Pavir.9KG356800,
Pavir.9KG359800, Pavir.9KG360700, Pavir.9KG372900, Pavir.9KG375400, Pavir.9KG376900, Pavir.9KG382700, Pavir.9KG384700, Pavir.9KG390200, Pavir.9KG394700, Pavir.9KG400100, Pavir.9KG403100, Pavir.9KG407300, Pavir.9KG411800, Pavir.9KG443200, Pavir.9KG453000, Pavir.9KG454300, Pavir.9KG466600, Pavir.9KG466700, Pavir.9KG471500, Pavir.9KG476600, Pavir.9KG481400, Pavir.9KG492500, Pavir.9KG497300, Pavir.9KG498500, Pavir.9KG500100,
Pavir.9KG501700, Pavir.9KG502400, Pavir.9KG503900, Pavir.9KG506200, Pavir.9KG506600, Pavir.9KG506700, Pavir.9KG517900, Pavir.9KG532900, Pavir.9KG541500, Pavir.9KG546200, Pavir.9KG548900, Pavir.9KG553100, Pavir.9KG561500, Pavir.9KG570100, Pavir.9KG571800, Pavir.9KG578600, Pavir.9KG578900, Pavir.9KG579400, Pavir.9KG593400, Pavir.9KG599500, Pavir.9KG603600, Pavir.9KG610400, Pavir.9KG611400, Pavir.9KG620400, Pavir.9KG639000,
Pavir.9KG647200, Pavir.9KG648800, Pavir.9KG651100, Pavir.9KG652900, Pavir.9KG654200, Pavir.9NG001000, Pavir.9NG007300, Pavir.9NG010800, Pavir.9NG011900, Pavir.9NG018400, Pavir.9NG021000, Pavir.9NG021600, Pavir.9NG031900, Pavir.9NG048000, Pavir.9NG074700, Pavir.9NG074800, Pavir.9NG087400, Pavir.9NG087700, Pavir.9NG089100, Pavir.9NG092800, Pavir.9NG093900, Pavir.9NG094000, Pavir.9NG104400, Pavir.9NG108000, Pavir.9NG111000,
Pavir.9NG111400, Pavir.9NG120200, Pavir.9NG120300, Pavir.9NG120400, Pavir.9NG141600, Pavir.9NG145800, Pavir.9NG154200, Pavir.9NG156200, Pavir.9NG161200, Pavir.9NG162000, Pavir.9NG162100, Pavir.9NG166600, Pavir.9NG184200, Pavir.9NG189300, Pavir.9NG198800, Pavir.9NG201900, Pavir.9NG212900, Pavir.9NG215000, Pavir.9NG239700, Pavir.9NG253200, Pavir.9NG255700, Pavir.9NG263600, Pavir.9NG264100, Pavir.9NG264400, Pavir.9NG264500,
Pavir.9NG282300, Pavir.9NG289600, Pavir.9NG290200, Pavir.9NG294600, Pavir.9NG295800, Pavir.9NG299800, Pavir.9NG319300, Pavir.9NG333600, Pavir.9NG335100, Pavir.9NG341500, Pavir.9NG350600, Pavir.9NG363300, Pavir.9NG370900, Pavir.9NG399700, Pavir.9NG400500, Pavir.9NG402200, Pavir.9NG402600, Pavir.9NG402700, Pavir.9NG402900, Pavir.9NG410900, Pavir.9NG413100, Pavir.9NG416400, Pavir.9NG418700, Pavir.9NG420700, Pavir.9NG420900,
Pavir.9NG427400, Pavir.9NG432500, Pavir.9NG437000, Pavir.9NG437600, Pavir.9NG444000, Pavir.9NG444800, Pavir.9NG449000, Pavir.9NG452000, Pavir.9NG456500, Pavir.9NG461700, Pavir.9NG470000, Pavir.9NG471000, Pavir.9NG486500, Pavir.9NG490600, Pavir.9NG493200, Pavir.9NG499800, Pavir.9NG502200, Pavir.9NG503500, Pavir.9NG509800, Pavir.9NG514400, Pavir.9NG521100, Pavir.9NG522000, Pavir.9NG523400, Pavir.9NG530800, Pavir.9NG535100,
Pavir.9NG535800, Pavir.9NG544300, Pavir.9NG548500, Pavir.9NG548600, Pavir.9NG550000, Pavir.9NG555000, Pavir.9NG557400, Pavir.9NG558300, Pavir.9NG563800, Pavir.9NG578900, Pavir.9NG590000, Pavir.9NG590200, Pavir.9NG591300, Pavir.9NG598200, Pavir.9NG602900, Pavir.9NG605300, Pavir.9NG628700, Pavir.9NG630200, Pavir.9NG630500, Pavir.9NG637300, Pavir.9NG640400, Pavir.9NG643300, Pavir.9NG659800, Pavir.9NG668700, Pavir.9NG671000,
Pavir.9NG672400, Pavir.9NG679700, Pavir.9NG689500, Pavir.9NG695800, Pavir.9NG698200, Pavir.9NG700100, Pavir.9NG703400, Pavir.9NG709300, Pavir.9NG715800, Pavir.9NG720500, Pavir.9NG726100, Pavir.9NG728000, Pavir.9NG755000, Pavir.9NG755900, Pavir.9NG758200, Pavir.9NG764700, Pavir.9NG767000, Pavir.9NG767500, Pavir.9NG769000, Pavir.9NG771700, Pavir.9NG775500, Pavir.9NG784700, Pavir.9NG796500, Pavir.9NG799500, Pavir.9NG799600,
Pavir.9NG800300, Pavir.9NG800400, Pavir.9NG804100, Pavir.9NG807100, Pavir.9NG809600, Pavir.9NG814700, Pavir.9NG814800, Pavir.9NG822800, Pavir.9NG832500, Pavir.9NG832800, Pavir.9NG847400, Pavir.9NG852900, Pavir.9NG855100, Pavir.J007000, Pavir.J023000, Pavir.J031900, Pavir.J034100, Pavir.J034400, Pavir.J039700, Pavir.J041900, Pavir.J060000, Pavir.J062400, Pavir.J077700, Pavir.J094800, Pavir.J106000,
Pavir.J110500, Pavir.J111300, Pavir.J125700, Pavir.J126100, Pavir.J133200, Pavir.J144600, Pavir.J145800, Pavir.J152600, Pavir.J158200, Pavir.J162600, Pavir.J172000, Pavir.J179000, Pavir.J188700, Pavir.J194000, Pavir.J196300, Pavir.J204800, Pavir.J206600, Pavir.J214000, Pavir.J228100, Pavir.J238800, Pavir.J252200, Pavir.J254600, Pavir.J266900, Pavir.J283800, Pavir.J285900,
Pavir.J289200, Pavir.J298200, Pavir.J317300, Pavir.J317500, Pavir.J318600, Pavir.J336100, Pavir.J339000, Pavir.J340300, Pavir.J340800, Pavir.J346300, Pavir.J353000, Pavir.J361700, Pavir.J364600, Pavir.J373900, Pavir.J402600, Pavir.J409500, Pavir.J429300, Pavir.J434900, Pavir.J435200, Pavir.J455100, Pavir.J485700, Pavir.J489300, Pavir.J491200, Pavir.J503600, Pavir.J504400,
Pavir.J504500, Pavir.J509800, Pavir.J510600, Pavir.J513100, Pavir.J520200, Pavir.J533400, Pavir.J538600, Pavir.J550200, Pavir.J551400, Pavir.J553400, Pavir.J568800, Pavir.J579500, Pavir.J581400, Pavir.J585700, Pavir.J585800, Pavir.J586700, Pavir.J588400, Pavir.J590600, Pavir.J632800, Pavir.J646200, Pavir.J654500, Pavir.J660400, Pavir.J672300, Pavir.J679700, Pavir.J682400,
Pavir.J682600, Pavir.J690100, Pavir.J696900, Pavir.J703200, Pavir.J716800, Pavir.J722500, Pavir.J725600, Pavir.J726100, Pavir.J727900, Pavir.J729500, Pavir.J729600, Pavir.J730800, Pavir.J737000, Pavir.J748500, Pavir.J752300, Pavir.J753200, Pavir.J757600, Pavir.J765200, Pavir.J774100, Pavir.J775200, Pavir.J785800

Regulon: Pavir.1NG382700 targets
